Target: ACBD6
Organism: Homo sapiens
Evidence: text mining, prediction, high-throughput screens or automatic expansion of pathway diagrams; not curated as such by hand
Identifier: Q9BR61
Protein name: Acyl-CoA-binding domain-containing protein 6

Text-mined or predicted regulation:
- Transcription factors without a cited paper, each regulates transcription of ACBD6: ADNP, CEBPG, DUX4, GABPA, MEIS2, SETDB1, SREBF1, ZBTB11 [ReMap, DoRothEA confidence D]; CEBPA, CTCF, E2F1, E2F4, EGR1, ESR1, ETS1, FOS, FOXA1, GATA2, GATA3, HNF4A, MITF, SOX2, TFAP2C, TP53, ZNF263 [PAZAR, DoRothEA confidence D]; STAT1 [HOCOMOCO, PAZAR, DoRothEA confidence C]